Protein ubiquitination in Prunella himalayana

Class: Protein modification. Proteins placed by automatic annotation (unreviewed entries).

Member: small monomeric GTPase (EC 3.6.5.2). Genes: Rab40c (PRUHIM_R00376, A0A7K5QPK5)
  GTP + H2O = GDP + phosphate + H(+) [RHEA:19669]
Other members. Genes: Mib1 (PRUHIM_R08700, A0A7K5Q837), Rnf138 (PRUHIM_R08675, A0A7K5Q876), Socs1_0 (PRUHIM_R04359, A0A7K5Q9B0), Sh3rf1 (PRUHIM_R01779, A0A7K5Q9C9), Fbxo32 (PRUHIM_R07633, A0A7K5QA83), March11 (PRUHIM_R12109, A0A7K5QB74), Prkn (PRUHIM_R00596, A0A7K5QBB1), Fbxo25 (PRUHIM_R04996, A0A7K5QBY1), Cul5 (PRUHIM_R04608, A0A7K5QC05), Cul4b (PRUHIM_R03028, A0A7K5QCD5), Dcaf13 (PRUHIM_R12354, A0A7K5QCX5), Dtx3l_0 (PRUHIM_R01598, A0A7K5QDB4), Klhl15 (PRUHIM_R07897, A0A7K5QE81), Siah1 (PRUHIM_R00707, A0A7K5QEI7), Fbxo43 (PRUHIM_R07544, A0A7K5QEM1), Nedd4 (PRUHIM_R08912, A0A7K5QEW3), Cul1 (PRUHIM_R00903, A0A7K5QF30), Hectd1 (PRUHIM_R08250, A0A7K5QFR9), Asb14 (PRUHIM_R10550, A0A7K5QFS4), Mylip (PRUHIM_R10817, A0A7K5QGM1), Rnf2 (PRUHIM_R13741, A0A7K5QGP2), Cblb (PRUHIM_R02454, A0A7K5QH92), Ubr2 (PRUHIM_R05317, A0A7K5QHA9), Rnf182_1 (PRUHIM_R08797, A0A7K5QHI1), Neurl2 (PRUHIM_R07342, A0A7K5QHK9), Uhrf2 (PRUHIM_R12576, A0A7K5QHQ7), Smurf1 (PRUHIM_R10360, A0A7K5QI45), Rnf182_0 (PRUHIM_R05181, A0A7K5QI95), Mkrn1_0 (PRUHIM_R12493, A0A7K5QIB4), Kctd21 (PRUHIM_R05234, A0A7K5QJ96), Traf6 (PRUHIM_R02600, A0A7K5QJR0), Rnf152 (PRUHIM_R01114, A0A7K5QK70), Sh3rf3 (PRUHIM_R03142, A0A7K5QL62), Socs6 (PRUHIM_R12975, A0A7K5QL92), Trip12 (PRUHIM_R13904, A0A7K5QLD2), Tulp4 (PRUHIM_R09591, A0A7K5QLG8), Klhl22 (PRUHIM_R10269, A0A7K5QM03), Asb7 (PRUHIM_R01815, A0A7K5QM51), Cul4a (PRUHIM_R12433, A0A7K5QNN2), Asb5 (PRUHIM_R11356, A0A7K5QNR2), Rnf185 (PRUHIM_R10255, A0A7K5QNW2), Spsb3 (PRUHIM_R00395, A0A7K5QPI6), Klhl36 (PRUHIM_R10863, A0A7K5QPV9), Socs5 (PRUHIM_R10911, A0A7K5QPW9), Cul3 (PRUHIM_R10781, A0A7K5QQN1), Wsb1 (PRUHIM_R13648, A0A7K5QR20), Uba6 (PRUHIM_R06107, A0A7K5QRL5), Crbn (PRUHIM_R11482, A0A7K5QRM4), Asb6 (PRUHIM_R14008, A0A7K5QRR6), Siah2 (PRUHIM_R00283, A0A7K5QS65), Klhl25 (PRUHIM_R03675, A0A7K5QST2), Ubr1 (PRUHIM_R04392, A0A7K5QT36), Ltn1_0 (PRUHIM_R05420, A0A7K5QT57), Asb2 (PRUHIM_R11922, A0A7K5QTH3), Klhl21 (PRUHIM_R01979, A0A7K5QTP6), Fbxo5 (PRUHIM_R08396, A0A7K5QTU9), Cbll1 (PRUHIM_R05054, A0A7K5QU35), Dtx2 (PRUHIM_R03459, A0A7K5QUS3), Ltn1_1 (PRUHIM_R05421, A0A7K5QVC7), Cul2 (PRUHIM_R05642, A0A7K5QVM6), Znrf3 (PRUHIM_R06539, A0A7K5QVQ0), Rnf146 (PRUHIM_R00996, A0A7K5QW96), Asb3 (PRUHIM_R12515, A0A7K5QWP4), Rnf114 (PRUHIM_R08278, A0A7K5QWX3), Rad18 (PRUHIM_R00866, A0A7K5QXM7), Ubac1 (PRUHIM_R13953, A0A7K5QYX9), Fbxo31 (PRUHIM_R12550, A0A7K5QZB5), Rnf43 (PRUHIM_R13788, A0A7K5QZB9), Socs3 (PRUHIM_R03102, A0A7K5QZI3), Hecw1 (PRUHIM_R01084, A0A7K5QZV6), Dtx3l_1 (PRUHIM_R13593, A0A7K5R007), Asb1 (PRUHIM_R05472, A0A7K5R078), Ube4a (PRUHIM_R12305, A0A7K5R0W6), Asb11 (PRUHIM_R08242, A0A7K5R1J5), Uhrf1 (PRUHIM_R02411, A0A7K5R232), Ifi35_1 (PRUHIM_R14997, A0A7K5R2E2), Socs4 (PRUHIM_R09777, A0A7K5R2K3), Anapc16 (PRUHIM_R11138, A0A7K5R325), Prpf19 (PRUHIM_R01951, A0A7K5R3W7), Ddb1 (PRUHIM_R01953, A0A7K5R3Y0), Asb10 (PRUHIM_R02075, A0A7K5R4G2), Nedd4l (PRUHIM_R14515, A0A7K5R6J9), Spsb4 (PRUHIM_R11573, A0A7K5R7G7), Siah3 (PRUHIM_R02771, A0A7K5R7K8), Asb4 (PRUHIM_R08493, A0A7K5R7L6), Cbl (PRUHIM_R08343, A0A7K5R8C1), Itch (PRUHIM_R12677, A0A7K5R8D2), Spop (PRUHIM_R08560, A0A7K5R990), Asb12 (PRUHIM_R11636, A0A7K5R9B3), Rnf166 (PRUHIM_R09878, A0A7K5R9V1), Dtx1 (PRUHIM_R09993, A0A7K5RA92), Asb8 (PRUHIM_R01354, A0A7K5RAA8), Wsb2 (PRUHIM_R09992, A0A7K5RAE4), Dtx4 (PRUHIM_R14162, A0A7K5RAN9), Klhl3 (PRUHIM_R09976, A0A7K5RBZ1), Asb13 (PRUHIM_R01479, A0A7K5RCR7), Uba1_1 (PRUHIM_R14939, A0A7K5RD01), Rnf2a (PRUHIM_R01468, A0A7K5REF5)
